Reactions with no subsystem in Methyloceanibacter superfactus R 67175
Subsystem of EMBL GEMs Methyloceanibacter superfactus R 67175, a genome-scale metabolic model of Methyloceanibacter superfactus R 67175. It holds 11 reactions and 6 genes.

- Arsenate + Reduced thioredoxin -> Arsenite + H2O + Oxidized thioredoxin in the cytosol. Arsenate reductase (thioredoxin) (EC 1.20.4.4), encoded by WP_083239065.1.
- Glutaredoxin (oxidized) + 2 Reduced glutathione -> Glutaredoxin (reduced) + Oxidized glutathione in the cytosol. Glutaredoxin reductase (EC 1.8.4.2), encoded by WP_069441468.1 or WP_069442128.1.
- 2 Reduced glutathione + S-Sulfo-L-cysteine <-> L-Cysteine + Oxidized glutathione + H+ + Sulfite in the cytosol. SCYSSL, no gene assigned.
- 0.000215957 10-Formyltetrahydrofolate + 0.497466 L-Alanine + 0.000215957 S-Adenosyl-L-methionine + 0.286451 L-Arginine + 0.233442 L-Asparagine + 0.233442 L-Aspartate + 52.4155 ATP + 0.00504062 Calcium + 0.00504062 Chloride + 0.000557809 CoA + 9.68419e-05 Co2+ + 0.129292 CTP + 0.000686609 Cu2+ + 0.0886878 L-Cysteine + 0.0253397 DATP + 0.0261638 DCTP + 0.0261638 DGTP + 0.0253397 DTTP + 0.000215957 FAD + 0.00650293 Fe2+ + 0.00756142 Fe3+ + 0.254849 L-Glutamine + 0.254849 L-Glutamate + 0.59329 Glycine + 0.208303 GTP + 47.0666 H2O + 0.0917461 L-Histidine + 0.281354 L-Isoleucine + 0.189029 Potassium + 0.436303 L-Leucine + 0.332324 L-Lysine + 0.148832 L-Methionine + 0.00840103 Magnesium + 0.000215957 5,10-Methylenetetrahydrofolate + 0.000669178 Mn2+ + 9.68419e-05 Menaquinol 8 + 0.00177318 NAD+ + 0.000432883 NADP+ + 0.179414 L-Phenylalanine + 0.214074 L-Proline + 0.000215957 Pyridoxal 5'-phosphate + 0.000215957 Riboflavin + 0.208977 L-Serine + 0.004201 Sulfate + 0.000215957 5,6,7,8-Tetrahydrofolate + 0.000215957 Thiamine diphosphate + 0.245675 L-Threonine + 0.0550478 L-Tryptophan + 0.133541 L-Tyrosine + 0.0968419 Undecaprenyl-diphospho-N-acetylmuramoyl-(N-acetylglucosamine)-L-ala-D-glu-meso-2,6-diaminopimeloyl-D-ala-D-ala + 0.139553 UTP + 0.409798 L-Valine + 0.000330231 Zinc -> 52.2462 ADP + 52.2462 H+ + 52.242 Phosphate + 0.749462 Diphosphate in the cytosol. Biomass reaction, no gene assigned.
- H+ + Bicarbonate <-> Carbonic acid in the cytosol. Carboxylic acid dissociation, no gene assigned.
- Acetoacetyl-CoA + H+ + NADH <-> NAD+ + S 3 Hydroxybutyryl CoA in the cytosol. 3 hydroxyacyl CoA dehydrogenase  acetoacetyl CoA, encoded by WP_083239185.1.
- S 3 Hydroxybutyryl CoA <-> Crotonoyl-CoA + H2O in the cytosol. 3 hydroxyacyl CoA dehydratase  3 hydroxybutanoyl CoA, no gene assigned.
- 5-Formamido-1-(5-phospho-D-ribosyl)imidazole-4-carboxamide -> H2O + IMP in the cytosol. IMP cyclohydrolase (EC 3.5.4.10), no gene assigned.
- CTP + 3-Deoxy-D-manno-2-octulosonate -> CMP-3-deoxy-D-manno-octulosonate + Diphosphate in the cytosol. KDOCT (EC 2.7.7.38), no gene assigned.
- 3-Phospho-D-glyceroyl phosphate + ADP <-> 3-Phospho-D-glycerate + ATP in the cytosol. Phosphoglycerate kinase, encoded by WP_069440805.1.
- L-Glutamate + N-Succinyl-2-L-amino-6-oxoheptanedioate -> 2-Oxoglutarate + N-Succinyl-LL-2,6-diaminoheptanedioate in the cytosol. Succinyldiaminopimelate transaminase (EC 2.6.1.17), encoded by WP_069441023.1.